One subsystem of EMBL GEMs Mycobacterium marinum E11, a genome-scale metabolic model of Mycobacterium marinum E11: 4 reactions and 4 genes.
The model file names no subsystems; reactions are grouped by the subsystem or pathway that their identifiers have in BiGG, VMH, KEGG or MetaCyc, so a group may be only a fragment of its pathway.

1. Flavodoxin : nadp reductase
   2 Flavodoxin reduced + H+ + NADH + 2 NADP+ <-> 2 Flavodoxin semi oxidized + NAD+ + 2 NADPH  (cytosol)
   Genes: MMARE11_RS06790 and MMARE11_RS16410

2. Ferredoxin : nadp reductase
   H+ + NADH + 2 NADP+ + Ferredoxin (reduced form 4:2) -> NAD+ + 2 NADPH + Ferredoxin (oxidized form 4:2)  (cytosol)
   Genes: MMARE11_RS06790 and MMARE11_RS16410

3. NADH dehydrogenase
   3 H+ [cytosol] + NADH [cytosol] + Ubiquinone [cytosol] -> NAD+ [cytosol] + 2 H+ [extracellular space] + Ubiquinol [cytosol]
   Genes: MMARE11_RS22580

4. Succinate dehydrogenase cytochrome b
   FADH2 + Ubiquinone -> FAD + Ubiquinol  (cytosol)
   Genes: MMARE11_RS05630

Genes: MMARE11_RS06790, MMARE11_RS16410, MMARE11_RS22580, MMARE11_RS05630

Subsystem: Energy Metabolism